Organism: Danio rerio

Inferred computationally, by protein orthology, from the curated human pathway; names of forms and residue numbers follow that pathway's proteins.

Steps:

1. N6AMT1:TRMT112 transfers CH3 group from AdoMet to ETF1 dimer
Inputs: 2 SAM + ETF1 dimer:eRF3:GTP
Outputs: 2 SAH + Me-Q185-ETF1 dimer:eRF3:GTP
Compartment: cytosol
Enzyme or catalyst: N6AMT1:TRMT112, protein-glutamine N-methyltransferase activity
Where:
  SAM = S-adenosyl-L-methionine zwitterion
  ETF1 dimer:eRF3:GTP = complex of eRF3:GTP, ETF1 dimer
  eRF3:GTP = complex of GTP, eRF3
  eRF3 = any of gspt1l(1-499), Homologues of GSPT2
  Homologues of GSPT2 = any of gspt1, gspt1l(1-628)
  ETF1 dimer = complex of 2 etf1b
  SAH = S-adenosyl-L-homocysteine zwitterion
  Me-Q185-ETF1 dimer:eRF3:GTP = complex of eRF3:GTP, Me-Q185-ETF1 dimer
  Me-Q185-ETF1 dimer = complex of 2 Me-Q185-ETF1 (etf1b)
  Me-Q185-ETF1 (etf1b): with N5-methyl-L-glutamine at 185
  N6AMT1:TRMT112 = complex of hemk2, trmt112
PMID: 18539146

Members (5): etf1b, gspt1, gspt1l, hemk2, trmt112

Pathway: Eukaryotic Translation Termination
Reactome R-DRE-72764; GO: translational termination (GO:0006415)

Parent pathway: Translation

PMID: 15314182, 2684966